TCA cycle in Cucumis sativus

Organism: Cucumis sativus. PlantSEED functional roles with their genes and reactions; genes were assigned by protein similarity to curated Arabidopsis enzymes.

NAD-dependent malic enzyme (EC 1.1.1.38)
  genes: Cucsa.256990.1
  NAD + L-Malate <=> NADH + CO2 + Pyruvate
Dihydrolipoamide acetyltransferase component of pyruvate dehydrogenase complex (EC 2.3.1.12)
  genes: Cucsa.163200.1, Cucsa.341030.1, Cucsa.283680.1, Cucsa.240920.1
  NAD + CoA + Pyruvate <=> NADH + CO2 + Acetyl-CoA
Dihydrolipoamide dehydrogenase of pyruvate dehydrogenase complex (EC 1.8.1.4)
  genes: Cucsa.316060.1
  NAD + CoA + Pyruvate <=> NADH + CO2 + Acetyl-CoA
Pyruvate dehydrogenase E1 component alpha subunit (EC 1.2.4.1)
  genes: Cucsa.005560.1, Cucsa.285660.1, Cucsa.349760.1
  NAD + CoA + Pyruvate <=> NADH + CO2 + Acetyl-CoA
Pyruvate dehydrogenase E1 component beta subunit (EC 1.2.4.1)
  genes: Cucsa.349340.1, Cucsa.054610.1
  NAD + CoA + Pyruvate <=> NADH + CO2 + Acetyl-CoA
Citrate synthase (si) (EC 2.3.3.1)
  genes: Cucsa.139700.1, Cucsa.049950.1
  CoA + H+ + Citrate <=> H2O + Acetyl-CoA + Oxaloacetate
Malate dehydrogenase (EC 1.1.1.37)
  genes: Cucsa.273480.1, Cucsa.103570.1, Cucsa.025280.1, Cucsa.197720.1, Cucsa.259780.1, Cucsa.383610.1
  NAD + L-Malate <=> NADH + Oxaloacetate + H+
Succinyl-CoA ligase [ADP-forming] alpha chain (EC 6.2.1.5)
  genes: Cucsa.122260.1
  ATP + CoA + Succinate <=> ADP + Phosphate + Succinyl-CoA
Succinyl-CoA ligase [ADP-forming] beta chain (EC 6.2.1.5)
  genes: Cucsa.348970.1
  ATP + CoA + Succinate <=> ADP + Phosphate + Succinyl-CoA
2-oxoglutarate dehydrogenase E1 component (EC 1.2.4.2)
  genes: Cucsa.002630.1, Cucsa.165420.1
  NAD + CoA + 2-Oxoglutarate <=> NADH + CO2 + Succinyl-CoA
Dihydrolipoamide dehydrogenase of 2-oxoglutarate dehydrogenase (EC 1.8.1.4)
  genes: Cucsa.252370.1, Cucsa.135160.1
  NAD + CoA + 2-Oxoglutarate <=> NADH + CO2 + Succinyl-CoA
Dihydrolipoamide succinyltransferase component (E2) of 2-oxoglutarate dehydrogenase complex (EC 2.3.1.61)
  genes: Cucsa.007330.1
  NAD + CoA + 2-Oxoglutarate <=> NADH + CO2 + Succinyl-CoA
Malate synthase (EC 2.3.3.9)
  genes: Cucsa.391970.1
  CoA + H+ + L-Malate <=> H2O + Acetyl-CoA + Glyoxalate
Isocitrate lyase (EC 4.1.3.1), group II (plants and fungi)
  genes: Cucsa.072810.1
  D-threo-Isocitric acid <=> Succinate + Glyoxalate
Fumarate hydratase class II (EC 4.2.1.2)
  genes: Cucsa.096910.1
  L-Malate <=> H2O + Fumarate
Aconitate hydratase (EC 4.2.1.3)
  genes: Cucsa.043950.1, Cucsa.322870.1, Cucsa.148530.1
  D-threo-Isocitric acid <=> H2O + cis-Aconitate
  Citrate <=> H2O + cis-Aconitate
Succinate dehydrogenase (ubiquinone) cytochrome b560 subunit SDH3/SDHC
  genes: Cucsa.294000.1
  Succinate + Ubiquinone-8 => Fumarate + Ubiquinol-8
Succinate dehydrogenase (ubiquinone) flavoprotein subunit SDH1/SDHA (EC 1.3.5.1)
  genes: Cucsa.201390.1
  Succinate + Ubiquinone-8 => Fumarate + Ubiquinol-8
Succinate dehydrogenase (ubiquinone) iron-sulfur subunit SDH2/SDHB (EC 1.3.5.1)
  genes: Cucsa.156220.1, Cucsa.029520.1
  Succinate + Ubiquinone-8 => Fumarate + Ubiquinol-8
Succinate dehydrogenase (ubiquinone) plant-specific subunit SDH5
  genes: Cucsa.232700.1
  Succinate + Ubiquinone-8 => Fumarate + Ubiquinol-8
Succinate dehydrogenase (ubiquinone) plant-specific subunit SDH6
  genes: Cucsa.355740.2
  Succinate + Ubiquinone-8 => Fumarate + Ubiquinol-8
Succinate dehydrogenase (ubiquinone) plant-specific subunit SDH7
  genes: Cucsa.197150.1
  Succinate + Ubiquinone-8 => Fumarate + Ubiquinol-8
Pyruvate decarboxylase (EC 4.1.1.1)
  genes: Cucsa.176600.1, Cucsa.046790.1, Cucsa.130020.1, Cucsa.151690.1, Cucsa.130000.1, Cucsa.130010.1
  Pyruvate + H+ => CO2 + Acetaldehyde
Acetolactate synthase large subunit (EC 2.2.1.6)
  genes: Cucsa.157320.1
  2 Pyruvate + H+ => CO2 + (S)-2-Acetolactate
  Pyruvate + H+ + 2-Oxobutyrate => CO2 + 2-Aceto-2-hydroxybutanoate
Acetolactate synthase small subunit (EC 2.2.1.6)
  genes: Cucsa.022840.1, Cucsa.356370.1, Cucsa.356380.1
  2 Pyruvate + H+ => CO2 + (S)-2-Acetolactate
  Pyruvate + H+ + 2-Oxobutyrate => CO2 + 2-Aceto-2-hydroxybutanoate

Class: Central Carbon

MetaCyc pathways covered: glyoxylate cycle; TCA cycle II (plants and fungi)